A KEGG organism pathway
Organism: Methylacidimicrobium sp. AP8 (Prokaryotes > Bacteria > Verrucomicrobiota > Methylacidimicrobium)
The steps and any description are KEGG's general ones. This genome's genes are matched to them by orthology.

## Reaction sequence 1 (genes listed for only part of it)
1. Acetyl-CoA + Oxaloacetate <=> Citrate. Citrate + CoA <=> Acetyl-CoA + H2O + Oxaloacetate (R00351, EC 2.3.3.5). Catalysed by 2-methylcitrate synthase: gltA (MTHMO_1904).
2. Citrate <=> cis-Aconitate. Citrate <=> cis-Aconitate + H2O (R01325, EC 4.2.1.3). Catalysed by aconitate hydratase: acnA (MTHMO_1134).
3. cis-Aconitate <=> Isocitrate. Isocitrate <=> cis-Aconitate + H2O (R01900, EC 4.2.1.3). Catalysed by aconitate hydratase: acnA.
4. Isocitrate => Glyoxylate. Reaction R00479. No gene is listed for this step.
5. Acetyl-CoA + Glyoxylate => (S)-Malate. Reaction R00472 or R00473 then R10612. No gene is listed for this step.
6. (S)-Malate <=> Oxaloacetate. (S)-Malate + NAD+ <=> Oxaloacetate + NADH + H+ (R00342, EC 1.1.1.37). Catalysed by malate dehydrogenase: mdh (MTHMO_0496).

## Further reactions
- D-Ribulose 1,5-bisphosphate => 2-Phosphoglycolate + 3-Phospho-D-glycerate. D-Ribulose 1,5-bisphosphate + Oxygen <=> 3-Phospho-D-glycerate + 2-Phosphoglycolate (R03140, EC 4.1.1.39). Catalysed by ribulose-bisphosphate carboxylase large chain: cbbL (MTHMO_1811); ribulose-bisphosphate carboxylase small chain: cbbS (MTHMO_1810).
- 2-Phosphoglycolate => Glycolate. 2-Phosphoglycolate + H2O <=> Glycolate + Orthophosphate (R01334, EC 3.1.3.18). Catalysed by phosphoglycolate phosphatase: MTHMO_1078, gph (MTHMO_1328).
- Glycolate + Oxygen <=> Glyoxylate + Hydrogen peroxide (R00475, EC 1.1.3.15). Catalysed by glycolate dehydrogenase FAD-linked subunit: glcD (MTHMO_1294), glcD (MTHMO_2268); glycolate dehydrogenase FAD-binding subunit: glcE (MTHMO_2269); glycolate dehydrogenase iron-sulfur subunit: glcF (MTHMO_2267).
- Glycine => L-Serine. 5,10-Methylenetetrahydrofolate + Glycine + H2O <=> Tetrahydrofolate + L-Serine (R00945, EC 2.1.2.1). Catalysed by glycine hydroxymethyltransferase: glyA (MTHMO_0913).
- Glycine => Ammonia. Glycine + Tetrahydrofolate + NAD+ <=> 5,10-Methylenetetrahydrofolate + Ammonia + CO2 + NADH + H+ (R01221, EC 1.4.1.27). Catalysed by glycine cleavage system P protein (glycine dehydrogenase): gcvP (MTHMO_0128); dihydrolipoyl dehydrogenase: MTHMO_1578, lpd (MTHMO_1753), MTHMO_2227; glycine cleavage system T protein (aminomethyltransferase): gcvT (MTHMO_0130); glycine cleavage system H protein: gcvH (MTHMO_0129).
- Formate <=> CO2. Formate + NAD+ <=> H+ + CO2 + NADH (R00519, EC 1.17.1.9). Catalysed by formate dehydrogenase: fdh (MTHMO_0868); formate dehydrogenase major subunit: fdsA (MTHMO_1067); formate dehydrogenase iron-sulfur subunit: fdsB (MTHMO_1066); formate dehydrogenase subunit delta: fdsD (MTHMO_1068); formate dehydrogenase subunit gamma: fdsG (MTHMO_1065).
- Glycolate => Glyoxylate. Glycolate + Acceptor <=> Glyoxylate + Reduced acceptor (R00476, EC 1.1.99.14). Catalysed by glycolate dehydrogenase FAD-linked subunit: glcD; glycolate dehydrogenase FAD-binding subunit: glcE; glycolate dehydrogenase iron-sulfur subunit: glcF.
- L-Glutamate => L-Glutamine. ATP + L-Glutamate + Ammonia <=> ADP + Orthophosphate + L-Glutamine (R00253, EC 6.3.1.2). Catalysed by glutamine synthetase: glnA (MTHMO_1185), MTHMO_0017.
- L-Glutamine + 2-Oxoglutarate => L-Glutamate. 2 L-Glutamate + 2 Oxidized ferredoxin <=> L-Glutamine + 2-Oxoglutarate + 2 Reduced ferredoxin + 2 H+ (R00021, EC 1.4.7.1). Catalysed by glutamate synthase (ferredoxin): gltS (MTHMO_1987).
- Acetate => Acetyl-CoA. ATP + Acetate + CoA <=> AMP + Diphosphate + Acetyl-CoA (R00235, EC 6.2.1.1). Catalysed by acetyl-CoA synthetase: acs (MTHMO_1950).
- N-Formylderivatives => Formate. 10-Formyltetrahydrofolate + H2O <=> Formate + Tetrahydrofolate (R00944, EC 3.5.1.10). Catalysed by formyltetrahydrofolate deformylase: purU (MTHMO_1501).

The pathway described above: Glyoxylate and dicarboxylate metabolism - Methylacidimicrobium sp. AP8
KEGG pathway meap00630
Class: Metabolism > Carbohydrate metabolism

## Modules complete in this genome
- Glycine cleavage system (M00621)
